Multi-process regulation > Rop-GTPase regulatory system > RopGEF guanine nucleotide exchange factor activities > exchange factor (DHR2)
Vanilla planifolia, MapMan bin assignment (PLAZA 5.0)

Identifier: 27.4.3.2
Parent bin: Multi-process regulation > Rop-GTPase regulatory system > RopGEF guanine nucleotide exchange factor activities

Genes assigned to this bin (1):
- HPP92_006681
